A KEGG organism pathway
Organism: Helicobacter winghamensis (Prokaryotes > Bacteria > Campylobacterota > Helicobacter)
Genes are placed on KEGG's reference pathway by orthology. The organism may not use every step.

[Interactions and regulation (reference wiring, genes placed by orthology)]
- Key: -> activation, -| inhibition, => induced expression, =| repressed expression, --- binding, -+- dissociation, ..> indirect effect, -/- lost interaction, ... state change.
- Orthophosphate is linked to the complex of pstB + pstA + pstC (relation type not given)
- Capsular polysaccharide is linked to the complex of A0Z60_06695 [kpsM] + A0Z60_06690 [kpsT] (relation type not given)
- Molybdate is linked to the complex of A0Z60_06790 [modC] + modB + modA (relation type not given)
- L-Arginine/L-Lysine/L-Histidine is linked to the complex of A0Z60_04205 [artQ] + A0Z60_04200 [artR] (relation type not given)
- Lipopolysaccharide is linked to lptB (relation type not given)
- D-Methionine is linked to A0Z60_00405 [metN] (relation type not given)
- Phospholipid is linked to A0Z60_01825 [mlaC] (relation type not given)
- Zinc cation is linked to the complex of A0Z60_04335 [znuC] + A0Z60_04325 [znuB] + A0Z60_02200 [znuA] (relation type not given)

[Genes]
- A0Z60_06790: ATP-binding cassette domain-containing protein [K02017; EC 7.3.2.5]
- modB (A0Z60_06795): molybdate ABC transporter permease subunit [K02018]
- modA (A0Z60_05660): molybdate transport system substrate-binding protein [K02020]
- modA (A0Z60_06805): molybdate transport system substrate-binding protein [K02020]
- pstB (A0Z60_05860): phosphate ABC transporter ATP-binding protein [K02036; EC 7.3.2.1]
- pstC (A0Z60_05870): phosphate transport system permease protein [K02037]
- pstA (A0Z60_05865): phosphate transport system permease protein [K02038]
- A0Z60_00405: methionine ABC transporter ATP-binding protein [K02071]
- lptB (A0Z60_07870): LPS export ABC transporter ATP-binding protein [K06861; EC 7.5.2.5]
- A0Z60_01825: ABC transporter substrate-binding protein [K07323]
- A0Z60_06695: ABC transporter permease [K09688]
- A0Z60_06690: ABC transporter ATP-binding protein [K09689; EC 7.6.2.12]
- A0Z60_02765: cell division protein FtsX [K09811]
- A0Z60_02200: zinc ABC transporter substrate-binding protein [K09815]
- A0Z60_04325: metal ABC transporter permease [K09816]
- A0Z60_04335: ABC transporter ATP-binding protein [K09817; EC 7.2.2.20]
- A0Z60_02905: ABC transporter ATP-binding protein [K11085; EC 7.5.2.6]
- A0Z60_02425: ABC transporter substrate-binding protein [K13893]
- yejB (A0Z60_02430): microcin C transport system permease protein [K13894]
- A0Z60_02435: ABC transporter permease [K13895]
- A0Z60_02440: ABC transporter ATP-binding protein [K13896]
- A0Z60_04205: amino acid ABC transporter permease [K17077]
- A0Z60_04200: amino acid ABC transporter ATP-binding protein [K23060; EC 7.4.2.1]

This pathway is ABC transporters - Helicobacter winghamensis.
KEGG pathway hwi02010
Class: Environmental Information Processing > Membrane transport
